# Galactose metabolism - Desulfofarcimen acetoxidans
KEGG pathway dae00052
Organism: Desulfofarcimen acetoxidans (Prokaryotes > Bacteria > Clostridia > Desulfofarcimen)
Derived from the reference map by orthology, which does not show that the pathway is active here.
Class: Metabolism > Carbohydrate metabolism

[Reactions]
UDP-alpha-D-galactose <=> UDP-glucose. UDP-glucose <=> UDP-alpha-D-galactose (R00291, EC 5.1.3.2). Catalysed by UDP-glucose 4-epimerase: Dtox_2851, Dtox_4061, Dtox_4083, Dtox_4306.
D-Tagatose 6-phosphate <=> D-Tagatose 1,6-bisphosphate. D-Tagatose 6-phosphate + ATP <=> D-Tagatose 1,6-bisphosphate + ADP (R03236, EC 2.7.1.11). Catalysed by 6-phosphofructokinase 1: Dtox_0814; ATP-dependent phosphofructokinase / diphosphate-dependent phosphofructokinase: Dtox_2143.
D-Tagatose 6-phosphate <=> D-Tagatose 1,6-bisphosphate. CTP + D-Tagatose 6-phosphate <=> CDP + D-Tagatose 1,6-bisphosphate (R03237, EC 2.7.1.11). Catalysed by 6-phosphofructokinase 1: Dtox_0814.
D-Tagatose 6-phosphate <=> D-Tagatose 1,6-bisphosphate. UTP + D-Tagatose 6-phosphate <=> UDP + D-Tagatose 1,6-bisphosphate (R03238, EC 2.7.1.11). Catalysed by 6-phosphofructokinase 1: Dtox_0814.
D-Tagatose 6-phosphate <=> D-Tagatose 1,6-bisphosphate. ITP + D-Tagatose 6-phosphate <=> IDP + D-Tagatose 1,6-bisphosphate (R03239, EC 2.7.1.11). Catalysed by 6-phosphofructokinase 1: Dtox_0814.
alpha-D-Glucose <=> alpha-D-Glucose 6-phosphate. ATP + alpha-D-Glucose <=> ADP + alpha-D-Glucose 6-phosphate (R01786, EC 2.7.1.1). Catalysed by hexokinase: Dtox_3946.
D-Glucose 1-phosphate <=> UDP-glucose. UTP + D-Glucose 1-phosphate <=> Diphosphate + UDP-glucose (R00289, EC 2.7.7.9). Catalysed by UTP--glucose-1-phosphate uridylyltransferase: Dtox_4112.
